Mureine biosynthesis in Streptosporangium roseum DSM 43021

Genome GCF_000024865.1 (Actinomycetota); 11 of 11 orthologous groups present.

- MurA, UDP-N-acetylglucosamine enolpyruvyl transferase (COG0766; EC 2.5.1.7): SROS_RS01805 (WP_012887161.1, 422 aa), SROS_RS14070 (WP_012889604.1, 438 aa)
  phosphoenolpyruvate + UDP-N-acetyl-alpha-D-glucosamine = UDP-N-acetyl-3-O-(1-carboxyvinyl)-alpha-D-glucosamine + phosphate
- MurB, UDP-N-acetylmuramate dehydrogenase (COG0812; 1.3.1.98): SROS_RS03570 (WP_012887509.1, 345 aa)
  UDP-N-acetyl-alpha-D-muramate + NADP(+) = UDP-N-acetyl-3-O-(1-carboxyvinyl)-alpha-D-glucosamine + NADPH + H(+)
- MurC, UDP-N-acetylmuramate-alanine ligase (COG0773; EC 6.3.2.8): SROS_RS13910 (WP_012889574.1, 468 aa)
  UDP-N-acetyl-alpha-D-muramate + L-alanine + ATP = UDP-N-acetyl-alpha-D-muramoyl-L-alanine + ADP + phosphate + H(+)
- MurD, UDP-N-acetylmuramoylalanine-D-glutamate ligase (COG0771; EC 6.3.2.9): SROS_RS13895 (WP_012889570.1, 465 aa)
  UDP-N-acetyl-alpha-D-muramoyl-L-alanine + D-glutamate + ATP = UDP-N-acetyl-alpha-D-muramoyl-L-alanyl-D-glutamate + ADP + phosphate + H(+)
- MurE, UDP-N-acetylmuramyl tripeptide synthase (COG0769; EC 6.3.2.13): SROS_RS04350 (WP_012887664.1, 429 aa), SROS_RS13880 (WP_012889567.1, 514 aa), SROS_RS20860 (WP_012890929.1, 411 aa)
  UDP-N-acetyl-alpha-D-muramoyl-L-alanyl-D-glutamate + meso-2,6-diaminopimelate + ATP = UDP-N-acetyl-alpha-D-muramoyl-L-alanyl-gamma-D-glutamyl-meso-2,6-diaminopimelate + ADP + phosphate + H(+)
- MurF, UDP-N-acetylmuramyl pentapeptide synthase (COG0770; EC 6.3.2.10): SROS_RS13885 (WP_012889568.1, 465 aa)
  UDP-N-acetyl-alpha-D-muramoyl-L-alanyl-gamma-D-glutamyl-L-lysine + D-alanyl-D-alanine + ATP = UDP-N-acetyl-alpha-D-muramoyl-L-alanyl-gamma-D-glutamyl-L-lysyl-D-alanyl-D-alanine + ADP + phosphate + H(+)
- Rfe, UDP-N-acetylmuramyl pentapeptide phosphotransferase/UDP-N-acetylglucosamine-1-phosphate transferase (COG0472; EC 2.7.8.13): SROS_RS07990 (WP_081453058.1, 431 aa), SROS_RS13890 (WP_012889569.1, 352 aa), SROS_RS31425 (WP_012892956.1, 346 aa)
  UDP-N-acetyl-alpha-D-muramoyl-L-alanyl-gamma-D-glutamyl-L-lysyl-D-alanyl-D-alanine + di-trans,octa-cis-undecaprenyl phosphate = Mur2Ac(oyl-L-Ala-gamma-D-Glu-L-Lys-D-Ala-D-Ala)-di-trans,octa-cis-undecaprenyl diphosphate + UMP
- MurG, UDP-N-acetylglucosamine:LPS N-acetylglucosamine transferase (COG0707; EC 2.4.1.227): SROS_RS13905 (WP_012889572.1, 363 aa), SROS_RS29090 (WP_012892501.1, 389 aa)
  Mur2Ac(oyl-L-Ala-gamma-D-Glu-L-Lys-D-Ala-D-Ala)-di-trans,octa-cis-undecaprenyl diphosphate + UDP-N-acetyl-alpha-D-glucosamine = beta-D-GlcNAc-(1->4)-Mur2Ac(oyl-L-Ala-gamma-D-Glu-L-Lys-D-Ala-D-Ala)-di-trans,octa-cis-undecaprenyl diphosphate + UDP + H(+)
- MurI, Glutamate racemase (COG0796; EC 5.1.1.3): SROS_RS08340 (WP_043651586.1, 273 aa)
  L-glutamate = D-glutamate
- DdlA, D-alanine-D-alanine ligase (COG1181; EC 6.3.2.4): SROS_RS06085 (WP_012888010.1, 471 aa), SROS_RS38600 (WP_012894393.1, 369 aa), SROS_RS45300 (WP_012895724.1, 318 aa)
  2 D-alanine + ATP = D-alanyl-D-alanine + ADP + phosphate + H(+)
- Alr, Alanine racemase (COG0787; EC 5.1.1.1): SROS_RS05460 (WP_148268962.1, 375 aa)
  L-alanine = D-alanine
